Organism: Arabidopsis thaliana

Receptors in cell-cell communication lists:
1. CESA4 (Cellulose synthase A catalytic subunit 4 [UDP-forming]): listed by PlantPhoneDB; from STRING
2. IRX1: listed by PlantPhoneDB; from STRING

Ligand: scpl48